# Coenzyme metabolism > iron-sulfur cluster assembly machineries > mitochondrial ISC system > transfer phase > HSCB chaperone component

Organism: Arabidopsis thaliana
Source: MapMan bin assignment (Mercator4 X4, Ensembl Plants 39)

Genes assigned to this bin (1):
- AT5G06410 (DNAJ heat shock N-terminal domain-containing protein)

Identifier: 7.11.2.2.6
Parent bin: Coenzyme metabolism > iron-sulfur cluster assembly machineries > mitochondrial ISC system > transfer phase
